Organism: Photobacterium andalusiense. Proteins placed by automatic annotation (unreviewed entries).

Member: glycine hydroxymethyltransferase (EC 2.1.2.1). Genes: glyA (PAND9192_00009, A0A1Y6M4T4)
  (6R)-5,10-methylene-5,6,7,8-tetrahydrofolate + glycine + H2O = (6S)-5,6,7,8-tetrahydrofolate + L-serine [RHEA:15481]
Member: formate--tetrahydrofolate ligase (EC 6.3.4.3). Genes: fhs (PAND9192_02242, A0A1Y6MJ36)
  (6S)-5,6,7,8-tetrahydrofolate + formate + ATP = (6R)-10-formyltetrahydrofolate + ADP + phosphate [RHEA:20221]
Member: methenyltetrahydrofolate cyclohydrolase (EC 3.5.4.9); methylenetetrahydrofolate dehydrogenase (NADP(+)) (EC 1.5.1.5). Genes: folD (PAND9192_02326, A0A1Y6MJM1)
  (6R)-5,10-methenyltetrahydrofolate + H2O = (6R)-10-formyltetrahydrofolate + H(+) [RHEA:23700]
  (6R)-5,10-methylene-5,6,7,8-tetrahydrofolate + NADP(+) = (6R)-5,10-methenyltetrahydrofolate + NADPH [RHEA:22812]
Other members. Genes: PAND9192_01375 (A0A1Y6MDG0)

Pathway: tetrahydrofolate interconversion (one-carbon metabolism) in Photobacterium andalusiense.
